Organism: Theobroma umbraticum. Proteins placed by automatic annotation (unreviewed entries).

Member: alpha-1,3-mannosyl-glycoprotein 2-beta-N-acetylglucosaminyltransferase (EC 2.4.1.101). Genes: LOC110411623 (A0A6J0ZT96)
  N(4)-(alpha-D-Man-(1->3)-[alpha-D-Man-(1->3)-[alpha-D-Man-(1->6)]-alpha-D-Man-(1->6)]-beta-D-Man-(1->4)-beta-D-GlcNAc-(1->4)-beta-D-GlcNAc)-L-asparaginyl-[protein] (N-glucan mannose isomer 5A1,2) + UDP-N-acetyl-alpha-D-glucosamine = N(4)-{beta-D-GlcNAc-(1->2)-alpha-D-Man-(1->3)-[alpha-D-Man-(1->3)-[alpha-D-Man-(1->6)]-alpha-D-Man-(1->6)]-beta-D-Man-(1->4)-beta-D-GlcNAc-(1->4)-beta-D-GlcNAc}-L-asparaginyl-[protein] + UDP + H(+) [RHEA:11456]
Member: alpha-1,6-mannosyl-glycoprotein 2-beta-N-acetylglucosaminyltransferase (EC 2.4.1.143). Genes: LOC110408814 (A0A6J0ZHF1)
  an N(4)-{beta-D-GlcNAc-(1->2)-alpha-D-Man-(1->3)-[alpha-D-Man-(1->6)]-beta-D-Man-(1->4)-beta-D-GlcNAc-(1->4)-beta-D-GlcNAc}-L-asparaginyl-[protein] + UDP-N-acetyl-alpha-D-glucosamine = N(4)-{beta-D-GlcNAc-(1->2)-alpha-D-Man-(1->3)-[beta-D-GlcNAc-(1->2)-alpha-D-Man-(1->6)]-beta-D-Man-(1->4)-beta-D-GlcNAc-(1->4)-beta-D-GlcNAc}-L-asparaginyl-[protein] + UDP + H(+) [RHEA:12941]
Member: UDP-N-acetylglucosamine--dolichyl-phosphate N-acetylglucosaminephosphotransferase (EC 2.7.8.15). Genes: LOC110415743 (A0A6J1A822)
  a di-trans,poly-cis-dolichyl phosphate + UDP-N-acetyl-alpha-D-glucosamine = an N-acetyl-alpha-D-glucosaminyl-diphospho-di-trans,poly-cis-dolichol + UMP [RHEA:13289]
Member: dolichyl-phosphate beta-D-mannosyltransferase (EC 2.4.1.83). Genes: LOC110417271 (A0A6J1AEX9)
  a di-trans,poly-cis-dolichyl phosphate + GDP-alpha-D-mannose = a di-trans,poly-cis-dolichyl beta-D-mannosyl phosphate + GDP [RHEA:21184]
Member: dolichyl-diphosphooligosaccharide--protein glycotransferase (EC 2.4.99.18). Genes: LOC110410476 (A0A6J0ZM25), LOC110428459 (A0A6J1BL10)
  a di-trans,poly-cis-dolichyl diphosphooligosaccharide + L-asparaginyl-[protein] = N(4)-(oligosaccharide-(1->4)-N-acetyl-beta-D-glucosaminyl-(1->4)-N-acetyl-beta-D-glucosaminyl)-L-asparaginyl-[protein] + a di-trans,poly-cis-dolichyl diphosphate + H(+) [RHEA:22980]
Member: GDP-Man:Man1GlcNAc2-PP-dolichol alpha-1,3-mannosyltransferase (EC 2.4.1.132); GDP-Man:Man2GlcNAc2-PP-dolichol alpha-1,6-mannosyltransferase (EC 2.4.1.257). Genes: LOC110419799 (A0A6J1APX6)
  a beta-D-Man-(1->4)-beta-D-GlcNAc-(1->4)-alpha-D-GlcNAc-diphospho-di-trans,poly-cis-dolichol + GDP-alpha-D-mannose = an alpha-D-Man-(1->3)-beta-D-Man-(1->4)-beta-D-GlcNAc-(1->4)-alpha-D-GlcNAc-diphospho-di-trans,poly-cis-dolichol + GDP + H(+) [RHEA:29515]
  an alpha-D-Man-(1->3)-beta-D-Man-(1->4)-beta-D-GlcNAc-(1->4)-alpha-D-GlcNAc-diphospho-di-trans,poly-cis-dolichol + GDP-alpha-D-mannose = an alpha-D-Man-(1->3)-[alpha-D-Man-(1->6)]-beta-D-Man-(1->4)-beta-D-GlcNAc-(1->4)-alpha-D-GlcNAc-diphospho-di-trans,poly-cis-dolichol + GDP + H(+) [RHEA:29519]
Member: GDP-Man:Man3GlcNAc2-PP-dolichol alpha-1,2-mannosyltransferase (EC 2.4.1.131). Genes: LOC110425166 (A0A6J1B8A7)
  an alpha-D-Man-(1->3)-[alpha-D-Man-(1->6)]-beta-D-Man-(1->4)-beta-D-GlcNAc-(1->4)-alpha-D-GlcNAc-diphospho-di-trans,poly-cis-dolichol + 2 GDP-alpha-D-mannose = an alpha-D-Man-(1->2)-alpha-D-Man-(1->2)-alpha-D-Man-(1->3)-[alpha-D-Man-(1->6)]-beta-D-Man-(1->4)-beta-D-GlcNAc-(1->4)-alpha-D-GlcNAc-diphospho-di-trans,poly-cis-dolichol + 2 GDP + 2 H(+) [RHEA:29523]
Other members. Genes: LOC110409886 (A0A6J0ZJY2), LOC110409637 (A0A6J0ZKI9), LOC110410272 (A0A6J0ZLA2), LOC110410697 (A0A6J0ZMX6), LOC110410893 (A0A6J0ZQH3), LOC110411373 (A0A6J0ZQU7), LOC110412172 (A0A6J0ZUC6), LOC110413145 (A0A6J0ZXU4), LOC110414630 (A0A6J1A428), LOC110415590 (A0A6J1A825), LOC110416909 (A0A6J1ACN5), LOC110417428 (A0A6J1AE60), LOC110417652 (A0A6J1AG40), LOC110418368 (A0A6J1AHR3), LOC110418067 (A0A6J1AHS9), LOC110418392 (A0A6J1AIW5), LOC110419040 (A0A6J1AK55), LOC110419042 (A0A6J1AKW6), LOC110419443 (A0A6J1ALT2), LOC110419298 (A0A6J1AMB5), LOC110419305 (A0A6J1AN43), LOC110420086 (A0A6J1APP6), LOC110420835 (A0A6J1ATS4), LOC110421360 (A0A6J1AUD3), LOC110421785 (A0A6J1AVG7), LOC110421393 (A0A6J1AW82), LOC110422815 (A0A6J1AZD6), LOC110422598 (A0A6J1AZE2), LOC110423227 (A0A6J1B1A7), LOC110423289 (A0A6J1B1F4), LOC110423219 (A0A6J1B1I8), LOC110423622 (A0A6J1B334), LOC110423852 (A0A6J1B3Y4), LOC110423934 (A0A6J1B427), LOC110424064 (A0A6J1B4K8), LOC110424447 (A0A6J1B5S5), LOC110425124 (A0A6J1B8R4), LOC110425467 (A0A6J1B9T9), LOC110425776 (A0A6J1BAG8), LOC110426782 (A0A6J1BF77), LOC110428214 (A0A6J1BJ84), LOC110428495 (A0A6J1BKA5), LOC110428926 (A0A6J1BMI4), LOC110429485 (A0A6J1BPJ5)

Pathway: protein glycosylation (protein modification) in Theobroma umbraticum.
